L-arginine biosynthesis in Brasilonema sennae CENA114

Class: Amino-acid biosynthesis. Proteins placed by automatic annotation (unreviewed entries).

Sub-pathway: N(2)-acetyl-L-ornithine from L-glutamate
Step 1 of 4: amino-acid N-acetyltransferase (EC 2.3.1.1); glutamate N-acetyltransferase (EC 2.3.1.35). Genes: argJ (DP114_24940, A0A856MKR3)
  L-glutamate + acetyl-CoA = N-acetyl-L-glutamate + CoA + H(+) [RHEA:24292]
  N(2)-acetyl-L-ornithine + L-glutamate = N-acetyl-L-glutamate + L-ornithine [RHEA:15349]
Step 2 of 4: acetylglutamate kinase (EC 2.7.2.8). Genes: argB (DP114_04515, A0A856M7Z2)
  N-acetyl-L-glutamate + ATP = N-acetyl-L-glutamyl 5-phosphate + ADP [RHEA:14629]
Step 3 of 4: N-acetyl-gamma-glutamyl-phosphate reductase (EC 1.2.1.38). Genes: argC (DP114_31685, A0A856MNX7), argC (DP114_07410, A0A856MPM5)
  N-acetyl-L-glutamate 5-semialdehyde + phosphate + NADP(+) = N-acetyl-L-glutamyl 5-phosphate + NADPH + H(+) [RHEA:21588]
Step 4 of 4: acetylornithine transaminase (EC 2.6.1.11). Genes: argD (DP114_16585, A0A856MF25)
  N(2)-acetyl-L-ornithine + 2-oxoglutarate = N-acetyl-L-glutamate 5-semialdehyde + L-glutamate [RHEA:18049]

Sub-pathway: carbamoyl phosphate from bicarbonate
Step 1 of 1: carbamoyl-phosphate synthase (glutamine-hydrolyzing) (EC 6.3.5.5). Genes: carA (DP114_26065, A0A856MJP4)
  hydrogencarbonate + L-glutamine + 2 ATP + H2O = carbamoyl phosphate + L-glutamate + 2 ADP + phosphate + 2 H(+) [RHEA:18633]
  L-glutamine + H2O = L-glutamate + NH4(+) [RHEA:15889]
Step 1 of 1: carbamoyl-phosphate synthase (glutamine-hydrolyzing) (EC 6.3.5.5); carbamoyl-phosphate synthase (ammonia) (EC 6.3.4.16). Genes: carB (DP114_07710, A0A856MAN2)
  hydrogencarbonate + L-glutamine + 2 ATP + H2O = carbamoyl phosphate + L-glutamate + 2 ADP + phosphate + 2 H(+) [RHEA:18633]
  hydrogencarbonate + NH4(+) + 2 ATP = carbamoyl phosphate + 2 ADP + phosphate + 2 H(+) [RHEA:18029]

Sub-pathway: L-arginine from L-ornithine and carbamoyl phosphate
Step 2 of 3: argininosuccinate synthase (EC 6.3.4.5). Genes: argG (DP114_03945, A0A856M9Y4)
  L-citrulline + L-aspartate + ATP = 2-(N(omega)-L-arginino)succinate + AMP + diphosphate + H(+) [RHEA:10932]
Step 3 of 3: argininosuccinate lyase (EC 4.3.2.1). Genes: argH (DP114_29410, A0A856MN01)
  2-(N(omega)-L-arginino)succinate = fumarate + L-arginine [RHEA:24020]
